Polycyclic aromatic hydrocarbon degradation in Desulfatibacillum alkenivorans (strain AK-01)
Subsystem of Path2Models BMID000000140925, a genome-scale metabolic model of Desulfatibacillum alkenivorans (strain AK-01). It holds 1 reaction.
The model assigns no subsystems; reactions are grouped by the KEGG pathway of their KEGG reaction, so a group may be only a fragment of its pathway. Arrows are two-way because the pipeline did not curate directions.

reaction | equation | compartment | EC | gene rule | PMID
Protocatechuate:oxygen 3,4-oxidoreductase (decyclizing) | 2 H(+) + 3-carboxy-cis,cis-muconate(3-) <-> 3,4-dihydroxybenzoate + dioxygen | intracellular | 1.13.11.3 | - | -